ADP-L-glycero-beta-D-manno-heptose biosynthesis in Pantoea alhagi

Class: Nucleotide-sugar biosynthesis. Proteins placed by automatic annotation (unreviewed entries).

Sub-pathway: ADP-L-glycero-beta-D-manno-heptose from D-glycero-beta-D-manno-heptose 7-phosphate
Step 3 of 4: D-glycero-beta-D-manno-heptose 1-phosphate adenylyltransferase (EC 2.7.7.70); D-glycero-beta-D-manno-heptose-7-phosphate kinase (EC 2.7.1.167). Genes: hldE (B1H58_10470, A0A1W6B5N3)
  D-glycero-beta-D-manno-heptose 1-phosphate + ATP + H(+) = ADP-D-glycero-beta-D-manno-heptose + diphosphate [RHEA:27465]
  D-glycero-beta-D-manno-heptose 7-phosphate + ATP = D-glycero-beta-D-manno-heptose 1,7-bisphosphate + ADP + H(+) [RHEA:27473]
Step 4 of 4: ADP-glyceromanno-heptose 6-epimerase (EC 5.1.3.20). Genes: hldD (B1H58_08115, A0A1W6B4G8)
  ADP-D-glycero-beta-D-manno-heptose = ADP-L-glycero-beta-D-manno-heptose [RHEA:17577]
